Novobiocin biosynthesis in Drosophila pseudoobscura pseudoobscura
Subsystem of Path2Models BMID000000141354, a genome-scale metabolic model of Drosophila pseudoobscura pseudoobscura. It holds 1 reaction and 3 genes.
The model assigns no subsystems; reactions are grouped by the KEGG pathway of their KEGG reaction, so a group may be only a fragment of its pathway. Arrows are two-way because the pipeline did not curate directions.

1. L-tyrosine:2-oxoglutarate aminotransferase, EC 2.6.1.1, 2.6.1.5, 2.6.1.57, 2.6.1.9
   2-oxoglutarate + L-tyrosine zwitterion <-> 3-(4-hydroxyphenyl)pyruvate + L-glutamate  (intracellular)
   Genes: Dpse_GA13109 or Dpse_GA18050 or Dpse_GA24132

Genes: Dpse_GA13109, Dpse_GA18050, Dpse_GA24132